Glycine biosynthesis in Nostoc commune NIES-4072

Class: Amino-acid biosynthesis. Proteins placed by automatic annotation (unreviewed entries).

Sub-pathway: glycine from L-serine
Step 1 of 1: glycine hydroxymethyltransferase (EC 2.1.2.1). Genes: glyA (NIES4072_03800, A0A2R5FM73)
  (6R)-5,10-methylene-5,6,7,8-tetrahydrofolate + glycine + H2O = (6S)-5,6,7,8-tetrahydrofolate + L-serine [RHEA:15481]
